Organism: Candidatus Electrothrix communis, genome GCA_030644725.1 (Thermodesulfobacteriota); 1 of 2 orthologous groups of one pathway present.

- AdhE, Succinate-semialdehyde dehydrogenase (COG1012; EC 1.2.1.16): QTN59_14580 (WLE95897.1, 486 aa)
  (1) succinate semialdehyde + NADP(+) + H2O = succinate + NADPH + 2 H(+). (2) succinate semialdehyde + NAD(+) + H2O = succinate + NADH + 2 H(+)
Not found in this genome: PutA (COG0506)

Pathway or system: Proline degradation.
